Cysteine and methionine metabolism in unclassified Bacteroides (metagenomic species pangenome msp_1992)
Subsystem of Gut microbiome atlas model msp_1992, a genome-scale metabolic model of unclassified Bacteroides (metagenomic species pangenome msp_1992). It holds 11 reactions.
The model file names no subsystems; reactions are grouped by the subsystem or pathway that their identifiers have in BiGG, VMH, KEGG or MetaCyc, so a group may be only a fragment of its pathway.

reaction | equation | compartment | EC | gene rule | PMID
rxn00143: S-Adenosyl-L-homocysteine homocysteinylribohydrolase | H2O + S-Adenosyl-homocysteine <-> Adenine + S-Ribosylhomocysteine | cytosol | 3.2.2.9 | - | -
rxn01021: Methylthioadenosine methylthioribohydrolase | H2O + 5-Methylthioadenosine <-> Adenine + 5-Methylthio-D-ribose | cytosol | 3.2.2.16, 3.2.2.9 | - | -
rxn00423: serine O-acetyltransferase | Acetyl-CoA + L-Serine -> CoA + O-Acetyl-L-serine | cytosol | 2.3.1.30 | - | -
rxn01303: Acetyl-CoA:L-homoserine O-acetyltransferase | Acetyl-CoA + L-Homoserine -> CoA + O-Acetyl-L-homoserine | cytosol | 2.3.1.31 | - | -
rxn00952: O-Acetyl-L-homoserine acetate-lyase (adding methanethiol) | H2S + O-Acetyl-L-homoserine -> Acetate + H+ + Homocysteine | cytosol | 2.5.1.49, 4.2.99.8, 4.2.99.10 | - | -
rxn00693: 5-Methyltetrahydrofolate:L-homocysteine S-methyltransferase | 5-Methyltetrahydrofolate + Homocysteine -> L-Methionine + Tetrahydrofolate | cytosol | 2.1.1.13, 2.1.1.14 | - | -
rxn00126: ATP:L-methione S-adenosyltransferase | H2O + ATP + L-Methionine <-> Phosphate + PPi + S-Adenosyl-L-methionine | cytosol | 2.5.1.6 | - | -
rxn06078: O-Acetyl-L-homoserine acetate-lyase (adding methanethiol) | H2S2O3 + O-Acetyl-L-homoserine + trdrd -> Acetate + Sulfite + Homocysteine + trdox | cytosol | 2.5.1.49 | - | -
rxn00647: L-Cysteine:2-oxoglutarate aminotransferase | 2-Oxoglutarate + L-Cysteine <-> L-Glutamate + Mercaptopyruvate | cytosol | 2.6.1.3, 2.6.1.1 | - | -
rxn01757: L-Cysteate:2-oxoglutarate aminotransferase | 2-Oxoglutarate + L-Cysteate <-> L-Glutamate + 3-Sulfopyruvate | cytosol | 2.6.1.1 | - | -
rxn01906: 3-Sulfino-L-alanine:2-oxoglutarate aminotransferase | L-Glutamate + 3-Sulfinopyruvate -> 2-Oxoglutarate + 3-Sulfinoalanine | cytosol | 2.6.1.1 | - | -